Carbohydrate-active enzymes of one genome, by CAZy family (locus or protein name [GenBank protein]).
Glycoside Hydrolases (GH) in 38 proteins; GlycosylTransferases (GT) in 49 proteins; Carbohydrate Esterases (CE) in 13 proteins; Carbohydrate-Binding Modules (CBM) in 5 proteins

GH2
  QGN32_05980 [WSE58699.1]
GH3
  QGN32_17175 [WSE55167.1]
  QGN32_10245 [WSE58191.1]
GH5
  QGN32_11075 [WSE58346.1]
GH6
  QGN32_11080 [WSE58347.1]
GH13
  QGN32_14560 [WSE54722.1]
  QGN32_20200 [WSE55697.1]
  QGN32_00775 (TreY) [WSE56512.1]
  QGN32_23770 [WSE56307.1]
  QGN32_06085 (fragment) [WSE57451.1]
  QGN32_10685 (TreS) [WSE58270.1]
  QGN32_18975 [WSE55487.1]
GH15
  QGN32_03155 [WSE56936.1]
  QGN32_20620 [WSE55769.1]
GH16
  QGN32_08170 [WSE58726.1]
GH38
  QGN32_07300 [WSE57672.1]
GH57
  QGN32_04030 [WSE57085.1]
GH63
  QGN32_11520 [WSE58428.1]
GH65
  QGN32_06390 [WSE57504.1]
  QGN32_16290 (OtsB) [WSE55012.1]
GH76
  QGN32_09575 [WSE58070.1]
GH77
  QGN32_24040 (MalQ) [WSE56355.1]
GH178
  QGN32_12375 [WSE58579.1]
GH183
  QGN32_01285 [WSE56601.1]
  QGN32_04725 [WSE57209.1]
  QGN32_21095 [WSE55847.1]
  QGN32_13280 [WSE58798.1]
GHnc
  QGN32_04830 [WSE57229.1]
  QGN32_16910 [WSE55120.1]
  QGN32_11335 [WSE58395.1]
  QGN32_20340 [WSE55721.1]
  QGN32_20345 [WSE55722.1]
  QGN32_17040 [WSE55142.1]
  QGN32_18355 [WSE55378.1]
GT1
  QGN32_15950 [WSE54957.1]
  QGN32_15675 [WSE54919.1]
  QGN32_15710 [WSE58841.1]
  QGN32_15930 [WSE54953.1]
  QGN32_15945 [WSE54956.1]
  QGN32_15715 [WSE58842.1]
  QGN32_02490 [WSE56813.1]
  QGN32_10565 [WSE58248.1]
GT2
  QGN32_05830 [WSE57407.1]
  QGN32_05675 [WSE57381.1]
  QGN32_12900 [WSE54431.1]
  QGN32_07070 (MftF) [WSE57632.1]
  QGN32_12755 [WSE54404.1]
  QGN32_08625 [WSE57892.1]
  QGN32_05815 [WSE57405.1]
  QGN32_22705 [WSE56122.1]
GT4
  QGN32_08430 [WSE57861.1]
  QGN32_10315 [WSE58203.1]
  QGN32_08940 (MshA) [WSE57952.1]
  QGN32_22110 [WSE56016.1]
  QGN32_18270 (GlgA) [WSE55362.1]
  QGN32_04035 [WSE57086.1]
  QGN32_12365 [WSE58785.1]
  QGN32_01815 [WSE56697.1]
  QGN32_05835 [WSE57408.1]
GT9
  QGN32_05810 [WSE57404.1]
  QGN32_05790 [WSE58695.1]
GT20
  QGN32_14450 [WSE54701.1]
GT28
  QGN32_22245 (MurG) [WSE58953.1]
GT35
  QGN32_18980 [WSE55488.1]
GT39
  QGN32_16855 [WSE55109.1]
GT51
  QGN32_13490 (Pona2) [WSE54530.1]
  QGN32_11465 [WSE58773.1]
  QGN32_04835 (Pona2) [WSE57230.1]
GT53
  QGN32_12860 [WSE54424.1]
  QGN32_12840 [WSE54420.1]
  QGN32_12845 [WSE54421.1]
GT81
  QGN32_18250 [WSE55358.1]
GT83
  QGN32_08175 (fragment) [WSE58727.1]
  QGN32_00385 [WSE56447.1]
GT85
  QGN32_12865 [WSE54425.1]
GT87
  QGN32_22145 [WSE56023.1]
  QGN32_18065 [WSE55329.1]
GT89
  QGN32_12770 (ZomB) [WSE54407.1]
GT119
  QGN32_22240 (FtsW) [WSE56042.1]
  QGN32_11815 [WSE58480.1]
GTnc
  QGN32_23630 [WSE56281.1]
  QGN32_05225 [WSE58683.1]
  QGN32_05210 (fragment) [WSE57298.1]
CE1
  QGN32_17435 [WSE58868.1]
  QGN32_12775 [WSE54408.1]
  QGN32_23285 [WSE56218.1]
  QGN32_12780 [WSE54409.1]
  QGN32_04950 [WSE57249.1]
  QGN32_23785 [WSE56309.1]
CE5
  QGN32_06740 [WSE58712.1]
  QGN32_00025 [WSE56389.1]
  QGN32_06745 [WSE57569.1]
  QGN32_14575 [WSE54725.1]
CE9
  QGN32_06485 (NagA) [WSE57522.1]
CE14
  QGN32_17575 (McA) [WSE55240.1]
  QGN32_18135 (MshB) [WSE58876.1]
CBM48+GH13
  QGN32_10665 (GlgX) [WSE58266.1]
  QGN32_00780 (TreZ) [WSE56513.1]
  QGN32_00770 (GlgX) [WSE56511.1]
  QGN32_18970 (GlgB) [WSE55486.1]
CBM50
  QGN32_14995 [WSE54803.1]

Name of this entry: Mycolicibacterium sp. ND9-15.